EMBL GEMs Flavobacterium saccharophilum DSM 1811, a genome-scale metabolic model of Flavobacterium saccharophilum DSM 1811: subsystems with one or two reactions
The model file names no subsystems; reactions are grouped by the subsystem or pathway that their identifiers have in BiGG, VMH, KEGG or MetaCyc, so a group may be only a fragment of its pathway.

Ubiquinone and other terpenoid-quinone biosynthesis
- 2-Oxoglutarate + H+ + Isochorismate → 2-Succinyl-6-hydroxy-2,4-cyclohexadiene-1-carboxylate + CO2 + Pyruvate in the cytosol. 2 succinyl 6 hydroxy 2 4 cyclohexadiene 1 carboxylate synthase (EC 2.2.1.9, 2.5.1.64, 4.1.1.71), encoded by WP_072970688.1.

Aminosugars metabolism
- N-Acetyl-D-glucosamine 6-phosphate ⇌ N-Acetyl-D-glucosamine 1-phosphate in the cytosol. Phosphoacetylglucosamine mutase (EC 5.4.2.3), no gene assigned.

Carbohydrate Metabolism
- (S)-2-Acetolactate + H+ → CO2 + R Acetoin in the cytosol. Acetolactate decarboxylase (EC 4.1.1.5), no gene assigned.

Fatty Acid Degradation
- Crotonoyl-CoA + H+ + NADH → Butanoyl-CoA + NAD+ in the cytosol. Acyl-CoA dehydrogenase (butanoyl-CoA) (EC 1.3.99.2), encoded by WP_072972674.1 or WP_072974892.1 or WP_072975079.1.
- H+ + Trans-Hex-2-enoyl-CoA + NADH → Hexanoyl-CoA (n-C6:0CoA) + NAD+ in the cytosol. Acyl-CoA dehydrogenase (hexanoyl-CoA) (EC 1.3.1.44), encoded by WP_072974892.1.

Coenzymes and prosthetic groups
- 5-amino-1-(5-phospho-D-ribosyl)imidazole + H2O → 4-Amino-5-hydroxymethyl-2-methylpyrimidine + Glycolaldehyde + 0.5 O2 + Phosphate in the cytosol. 4 amino 5 hydroxymethyl 2 methylpyrimidine synthetase, encoded by WP_072970508.1.

IMP Biosynthesis
- 5-amino-1-(5-phospho-D-ribosyl)imidazole + CO2 ⇌ 5-amino-1-(5-phospho-D-ribosyl)imidazole-4-carboxylate + H+ in the cytosol. Phosphoribosylaminoimidazole carboxylase (EC 4.1.1.21), encoded by WP_072974852.1 and WP_072974853.1.

Glycerolipid metabolism
- D-Glyceraldehyde + H+ + NADPH → Glycerol + NADP+ in the cytosol. Alcohol dehydrogenase  glycerol  NADP (EC 1.1.1.72), encoded by WP_072972354.1 or WP_072972447.1.
- D-Glyceraldehyde + H2O + NAD+ → (R)-Glycerate + 2 H+ + NADH in the cytosol. D-Glyceraldehyde dehydrogenase (EC 1.2.1.3), encoded by WP_072970834.1 or WP_072972642.1.

Redox Metabolism
- Hydrogen peroxide + Methanol → Formaldehyde + 2 H2O in the cytosol. Peroxidase (multiple substrates) (EC 1.11.1.7), encoded by WP_072973857.1.
- Formaldehyde + H2O + NAD+ → Formate + 2 H+ + NADH in the cytosol. Aldehyde dehydrogenase  formaldehyde  NAD (EC 1.2.1.46), encoded by WP_072970834.1 or WP_072971051.1 or WP_072974295.1.

Tryptophan metabolism
- H2O + NAD+ + Indole 3 acetaldehyde → 2 H+ + NADH + Indole 3 acetate in the cytosol. Aldehyde dehydrogenase (indole-3-acetaldehyde, NAD) (EC 1.2.1.3), encoded by WP_072972642.1.
- 2-Oxoglutarate + L-Tryptophan ⇌ L-Glutamate + Indolepyruvate in the cytosol. Tryptophan transaminase (EC 2.6.1.27), encoded by WP_072971067.1 or WP_072973428.1.

Starch metabolism
- 199 H2O + Amylose (n=300 repeat units, alpha-1,4-glc) → 100 D-Glucose + 100 Maltose in the extracellular space. Amylose hydrolysis by alpha-1,4-amylase, encoded by WP_072970335.1.

Phenylalanine, tyrosine and tryptophan biosynthesis
- Chorismate + Ammonium → Anthranilate + H+ + H2O + Pyruvate in the cytosol. Anthranilate synthase 2 (EC 4.1.3.27), encoded by WP_056195974.1 and WP_072972885.1.

Urea cycle/amino group metabolism
- L-Arginine + H2O → Ornithine + Urea in the cytosol. Arginase (EC 3.5.3.1), encoded by WP_072972587.1.

Transport, ABC system
- ATP [cytosol] + H2O [cytosol] + Choline sulfate [periplasm] → ADP [cytosol] + H+ [cytosol] + Phosphate [cytosol] + Choline sulfate [cytosol]. Choline sulfate ABC transporter, no gene assigned.

Alternate Carbon and Nitrogen source, Amines and Polyamines Metabolism
- H2O + Choline sulfate → Choline + H+ + Sulfate in the cytosol. CHOLINE-SULFATASE-RXN (EC 3.1.6.6), encoded by WP_072975165.1.

Nucleotide Metabolism
- CMP + H+ + H2O → Ammonium + UMP in the cytosol. CMP deaminase (EC 3.5.4.12), encoded by WP_072969686.1.
- ATP + Ammonium + UTP → ADP + CTP + 2 H+ + Phosphate in the cytosol. CTP synthase  NH3 (EC 6.3.4.2), encoded by WP_072971929.1.

Purine metabolism
- ATP + Deoxyadenosine → ADP + DAMP + H+ in the cytosol. Deoxyadenosine kinase (EC 2.7.1.76), encoded by WP_072970398.1.
- ATP + Deoxyguanosine → ADP + DGMP + H+ in the cytosol. Deoxyguanosine kinase (EC 2.7.1.113, 2.7.1.145, 2.7.1.74), encoded by WP_072975400.1.

Other Amino Acid Metabolism
- D-Alanine + H2O + O2 → Hydrogen peroxide + Ammonium + Pyruvate in the cytosol. D amino acid oxidase (EC 1.4.3.3), encoded by WP_072973877.1.
- L-Alanine + Reduced glutathione → Cys-Gly + 5 L Glutamyl L alanine in the cytosol. G glutamyltransferase (EC 2.3.2.2), encoded by WP_072976135.1.

Polyprenyl Metabolism
- Farnesyl diphosphate + 7 Isopentenyl diphosphate → 7 Diphosphate + All trans Decaprenyl diphosphate in the cytosol. Decaprenyl synthase (EC 2.5.1.91), encoded by WP_072975579.1.
- Isopentenyl diphosphate + All trans Decaprenyl diphosphate → Diphosphate + Undecaprenyl diphosphate in the cytosol. Undecaprenyl-diphosphate synthase, encoded by WP_072975579.1.

Fatty Acid Metabolism
- ATP + 7 CoA + 6 FAD + 6 H2O + 6 NAD+ + Tetradecanoate (n-C14:0) → 7 Acetyl-CoA + AMP + 6 FADH2 + 6 H+ + 6 NADH + Diphosphate in the cytosol. Fatty acid oxidation (tetradecanoate), no gene assigned.
- ATP + 8 CoA + 6 FAD + 7 H2O + Hexadecenoate (n-C16:1) + 7 NAD+ → 8 Acetyl-CoA + AMP + 6 FADH2 + 7 H+ + 7 NADH + Diphosphate in the cytosol. FAO11, no gene assigned.

Energy Metabolism
- 2 Fe3+ [extracellular space] + Ubiquinol [cytosol] → 2 Fe2+ [extracellular space] + 2 H+ [extracellular space] + Ubiquinone [cytosol]. Quinon:iron(III) oxidoreductase, no gene assigned.
- 2 H2 + NADP+ + Ferredoxin (oxidized form 4:2) ⇌ 3 H+ + NADPH + Ferredoxin (reduced form 4:2) in the cytosol. Ferredoxin NADPH linked hydrogenase, no gene assigned.

Putative Transporters
- D-Galactarate [extracellular space] + H+ [extracellular space] ⇌ D-Galactarate [cytosol] + H+ [cytosol]. D-galactarte transport via proton symport, reversible, no gene assigned.
- 4-Aminobutanoate [cytosol] + L-Glutamate [extracellular space] ⇌ L-Glutamate [cytosol] + 4-Aminobutanoate [extracellular space]. 4-aminobutyrate/glutamate antiport, no gene assigned.

Glycine, serine and threonine metabolism
- Glycine + H+ + Lipoylprotein → CO2 + S Aminomethyldihydrolipoylprotein in the cytosol. Glycine-cleavage complex (EC 1.4.4.2), no gene assigned.

One carbon pool by folate
- 5,6,7,8-Tetrahydrofolate + S Aminomethyldihydrolipoylprotein → 5,10-Methylenetetrahydrofolate + Ammonium + Dihydrolipolprotein in the cytosol. Glycine cleavage complex (EC 2.1.2.10), encoded by WP_072971234.1 or (WP_056188370.1 and WP_072971234.1).

Membrane Metabolism
- 5 L Glutamyl L alanine → L-Alanine + 5-Oxoproline in the cytosol. GGLUCT2, no gene assigned.

Glucan Metabolism
- 3 H2O + Beta-1,3/1,4-glucan (Barley, n=4, Glc beta1->3,4 Glc) → 4 D-Glucose in the cytosol. Glucan hydrolysis by beta-1,4- and beta-1,3 glucosidase, encoded by WP_072971470.1 or WP_072972740.1 or WP_072974311.1.
- 5 H2O + Beta-1,3/1,4-glucan (Barley, n=6, Glc beta1->3,4 Glc) → 6 D-Glucose in the cytosol. Glucan hydrolysis by beta-1,4- and beta-1,3 glucosidase, encoded by WP_072971470.1 or WP_072972740.1 or WP_072974311.1.

Glycogen Metabolism
- 1124 H2O + Glycogen (n=1500 repeat units) (glc alpha 1,4/6 glc) → 750 D-Glucose + 375 Maltose in the extracellular space. Glycogen hydrolysis by samylases, encoded by WP_072970335.1.

Glutathione metabolism
- 2 Reduced glutathione + Hydrogen peroxide → Oxidized glutathione + 2 H2O in the cytosol. Glutathione peridoxase (EC 1.11.1.9), encoded by WP_072970684.1.
- ATP + 2 H2O + 5-Oxoproline → ADP + L-Glutamate + H+ + Phosphate in the cytosol. 5-Oxoproline amidohydrolase (ATP-hydrolysing) (ir) (EC 3.5.2.9), no gene assigned.

Terpenoid backbone biosynthesis
- Hydroxymethylglutaryl CoA → Acetoacetate + Acetyl-CoA in the cytosol. Hydroxymethylglutaryl-CoA lyase (EC 4.1.3.4), encoded by WP_072975786.1.

Fatty acid elongation
- Acetyl-CoA + 20 H+ + 7 Malonyl-CoA + 14 NADPH → 7 CO2 + 8 CoA + 6 H2O + Hexadecanoate (n-C16:0) + 14 NADP+ in the cytosol. B-ketoacyl synthetase (palmitate, n-C16:0) (EC 2.3.1.85), encoded by WP_072969755.1 and WP_072970135.1.

Respiratory chain
- D-Lactate + Menaquinone 6 → Pyruvate + Menaquinol 6 in the cytosol. LDH D1, encoded by WP_072976155.1.
- H+ + NADPH + Menaquinone 6 → NADP+ + Menaquinol 6 in the cytosol. NADPHQR, encoded by WP_086065281.1.

Laminarine Metabolism
- H2O + Laminaribiose → 2 D-Glucose in the cytosol. Laminaribiase, encoded by WP_072972740.1 or WP_072974311.1.
- 14 H2O + Laminarin (n=30 repeat units, beta -1,3 glc) → 15 Laminaribiose in the extracellular space. Laminarinase (extracellular), encoded by WP_072971470.1.

1 2 Propanediol Catabolism
- CoA + NAD+ + Propanal ⇌ H+ + NADH + Propanoyl-CoA in the cytosol. Methylmalonate-semialdehyde dehydrogenase (propanol) (EC 1.2.1.87), no gene assigned.

Nicotinate and nicotinamide metabolism
- H+ + Nicotinate + 5-Phospho-alpha-D-ribose 1-diphosphate → Nicotinate D-ribonucleotide + Diphosphate in the cytosol. NAPRTase (EC 2.4.2.11), encoded by WP_072971375.1.

Other
- H+ + Ammonia ⇌ Ammonium in the cytosol. Ammomnium proton dissociation, spontaneous (no gene).

Biomass and maintenance functions
- ATP + H2O → ADP + H+ + Phosphate in the cytosol. Nucleoside-triphosphatase (ATP) (EC 3.6.4.9), encoded by WP_026982239.1 or WP_026983483.1 or WP_072971201.1.
- ATP + H2O → ADP + H+ + Phosphate in the cytosol. ATP maintenance requirement (EC 3.6.1.15, 3.6.1.3, 3.6.1.5), spontaneous (no gene).

Nitrite metabolism
- Nitrate + Reduced thioredoxin → H2O + Nitrite + Oxidized thioredoxin in the cytosol. NTRARz, encoded by WP_026985957.1.

Arabinogalactan biosynthesis
- DTDP-L-rhamnose + Undecaprenyl diphospho N-acetyl-glucosamine → DTDP + H+ + Rhamanosyl-N-acetylglucosamyl-undecaprenyl diphosphate in the cytosol. Rhamnosyltransferase (LPS O16 antigen biosynthesis), encoded by WP_072973059.1.

Gluconeogenesis
- H+ + Pyruvate + Lipoamide → CO2 + S-Acetyldihydrolipoamide in the cytosol. Pyruvate dehydrogenase (lipoamide) (EC 1.2.4.1), encoded by WP_070907207.1.
- CoA + S-Acetyldihydrolipoamide ⇌ Acetyl-CoA + Dihydrolipoamide in the cytosol. Pyruvate dehydrogenase (dihydrolipoamide) reversible (EC 2.3.1.12), no gene assigned.

Propanoate metabolism
- ATP + Bicarbonate + Propanoyl-CoA → ADP + H+ + (S)-Methylmalonyl-CoA + Phosphate in the cytosol. Propionyl-CoA carboxylase (EC 6.4.1.3), no gene assigned.

Respiration
- ATP + Diphosphate → ADP + Inorganic triphosphate in the cytosol. Polyphosphate kinase, encoded by WP_072976072.1 or WP_086065107.1.
- ATP + Phosphate → ADP + Diphosphate in the cytosol. Polyphosphate kinase, encoded by WP_072976072.1 or WP_086065107.1.

Vitamin B6 metabolism
- O2 + Pyridoxine → Hydrogen peroxide + Pyridoxal in the cytosol. Pyridoxine oxidase (EC 1.4.3.5), encoded by WP_072971963.1.

Pyridoxine Metabolism
- 2 Hydrogen peroxide + Pyridoxamine → 2 H2O + Ammonium + 0.5 O2 + Pyridoxal in the cytosol. Pyridoxal oxidase (EC 1.4.3.5), encoded by WP_072971963.1.

Raffinose Metabolism
- H2O + Raffinose → D-Fructose + Melibiose in the cytosol. Raffinose hydrolyzing enzyme (EC 3.2.1.26), encoded by WP_072974426.1.

Alternate Carbon source
- H2O + Raffinose → D-Fructose + Melibiose in the periplasm. Raffinose hydrolase (EC 3.2.1.26), encoded by WP_072974426.1.

Pentose and glucuronate interconversions
- H+ [extracellular space] + Ribitol [extracellular space] → H+ [cytosol] + Ribitol [cytosol]. Ribitol transport in via proton symporter, no gene assigned.
- NAD+ + Ribitol ⇌ H+ + NADH + D-Ribulose in the cytosol. Ribitol dehydrogenase (EC 1.1.1.56), encoded by WP_072972015.1 or WP_072972149.1.

Fructose and mannose metabolism
- H+ [extracellular space] + L-Rhamnose [extracellular space] → H+ [cytosol] + L-Rhamnose [cytosol]. L-rhamnose transport via proton symport, encoded by WP_072972725.1.
- NAD+ + D-Sorbitol → D-Fructose + H+ + NADH in the cytosol. D sorbitol dehydrogenase  D fructose producing (EC 1.1.1.15), encoded by WP_072974316.1.

Nucleotides
- ATP + H+ + Sulfate → Adenosine 5'-phosphosulfate + Diphosphate in the cytosol. Sulfate adenylyltransferase (EC 2.7.7.4), encoded by WP_072970415.1 and WP_072970416.1.

Secondary transporters
- H+ [extracellular space] + D-Sorbitol [extracellular space] → H+ [cytosol] + D-Sorbitol [cytosol]. D sorbitol transport in via proton symport, encoded by WP_072972997.1.

Cofactor and Prosthetic Group Metabolism
- Hydrogen peroxide + Reduced thioredoxin → 2 H2O + Oxidized thioredoxin in the cytosol. Hydrogen peroxide reductase (thioredoxin) (EC 1.11.1.16), encoded by (WP_012023423.1 and WP_072971461.1) or (WP_072971461.1 and WP_072972553.1).

Aminosugar metabolism
- H2O + UDP-N-acetyl-D-glucosamine → N-Acetyl-D-mannosamine + H+ + UDP in the cytosol. UDP-N-acetyl-D-glucosamine 2-epimerase (Hydrolysis) (EC 5.1.3.7), encoded by WP_072974710.1.

Aromatic Compounds Degradation, Toluene Pathway
- H+ + NADH + O2 + Toluene → H2O + NAD+ + Benzyl alcohol in the cytosol. Toluene monooxygenase  pWW0 (EC 1.14.13, 1.14.13.), no gene assigned.